AGORA2 Staphylococcus hominis VCU122: genome-scale metabolic model of Staphylococcus hominis VCU122 (version 2.01)
AGORA2 reconstructs the metabolism of human-associated microbes: drafts from KBase/ModelSEED refined with the DEMETER pipeline (Heinken et al. 2023, PMID 36658342).

The model has 1592 reactions, 1533 metabolites and 1119 genes. Metabolites by compartment: cytosol 1381, extracellular space 152.

Subsystems (reactions, genes):
- Glycerophospholipid metabolism: 168, 52
- Exchange/demand reaction: 167, 119
- Transport, extracellular: 154, 141
- Fatty acid synthesis: 111, 10
- Cell wall biosynthesis: 77, 43
- Nucleotide interconversion: 70, 50
- Valine, leucine, and isoleucine metabolism: 37, 33
- Xenobiotics metabolism: 32, 30
- Arginine and proline metabolism: 30, 48
- Glycolysis/gluconeogenesis: 30, 60
- Folate metabolism: 29, 30
- Pyruvate metabolism: 26, 40
- Methionine and cysteine metabolism: 24, 33
- Pyrimidine synthesis: 23, 15
- Fatty acid oxidation: 22, 16
- Glycine, serine, alanine, and threonine metabolism: 22, 32
- Pentose phosphate pathway: 22, 28
- Citric acid cycle: 20, 26
- Ubiquinone and other terpenoid-quinone biosynthesis: 20, 10
- Reactions with no subsystem: 19, 29
- Pyrimidine catabolism: 18, 14
- Peptide metabolism: 18, 3
- Aminosugar metabolism: 16, 26
- Thiamine metabolism: 16, 28
- Flavonoid, isoflavonoid, and polyphenol metabolism: 16, 16
- Purine catabolism: 14, 15
- Fructose and mannose metabolism: 14, 24
- Miscellaneous: 13, 25
- Tryptophan metabolism: 13, 20
- NAD metabolism: 13, 13
- Lysine metabolism: 12, 17
- CoA synthesis: 12, 13
- Pentose and glucuronate interconversions: 12, 15
- Glutamate metabolism: 12, 16
- Vitamin B2 metabolism: 12, 14
- Phenylalanine metabolism: 12, 15
- Purine synthesis: 11, 13
- Alanine and aspartate metabolism: 10, 10
- Heme synthesis: 10, 10
- Propanoate metabolism: 9, 14
- Vitamin B12 metabolism: 9, 5
- Sulfur metabolism: 9, 19
- Glutathione metabolism: 8, 12
- Beta-alanine metabolism: 8, 16
- Terpenoid backbone biosynthesis: 8, 7
- Glyoxylate and dicarboxylate metabolism: 7, 12
- Tyrosine metabolism: 7, 13
- Vitamin B6 metabolism: 7, 10
- Galactose metabolism: 7, 14
- Drug metabolism: 7, 4
- Biotin metabolism: 7, 8
- Squalene and cholesterol synthesis: 7, 16
- Starch and sucrose metabolism: 7, 10
- Urea cycle: 6, 10
- Inositol phosphate metabolism: 6, 5
- Butanoate metabolism: 5, 9
- Cholesterol metabolism: 5, 5
- Nucleotide salvage pathway: 4, 6
- Phenylpropanoid biosynthesis: 4, 2
- Nucleotide sugar metabolism: 4, 7
- Bile acid metabolism: 4, 7
- Histidine metabolism: 4, 10
- O-glycan degradation: 4, 1
- Vitamin A metabolism: 4, 7
- Selenoamino acid metabolism: 4, 7
- Unassigned: 4, 7
- Methane metabolism: 3, 3
- Steroid metabolism: 3, 5
- N-glycan degradation: 3, 2
- Tetrahydrobiopterin metabolism: 3, 3
- Geraniol degradation: 3, 6
- Sphingolipid metabolism: 3, 2
- Fatty acid biosynthesis: 3, 2
- Naphthalene degradation: 3, 1
- ROS detoxification: 3, 6
- Polycyclic aromatic hydrocarbon degradation: 2, 1
- Benzoate degradation: 2, 3
- Zeatin biosynthesis: 2, 2
- D-Arginine and D-ornithine metabolism: 2, 1
- Toluene degradation: 2, 3
- Aminobenzoate degradation: 2, 4
- Atrazine degradation: 2, 4
- C5-branched dibasic acid metabolism: 2, 4
- Oxidative phosphorylation: 2, 6
- Nicotine degradation: 2, 2
- tRNA Charging: 2, 3
- Bile acid synthesis: 2, 6
- Taurine and hypotaurine metabolism: 2, 3
- Histone phosphorylation: 2, 4
- Limonene and pinene degradation: 2, 2
- Nitrogen metabolism: 2, 1
- Others: 2, 4
- Plant polysaccharide degradation: 1, 1
- Indole alkaloid biosynthesis: 1, 1
- Arachidonic acid metabolism: 1, 1
- Biosynthesis of siderophore group nonribosomal peptides: 1, 1
- Lipopolysaccharide biosynthesis: 1, 2
- Ascorbate and aldarate metabolism: 1, 1
- Cyanoamino acid metabolism: 1, 4
- Lipoate metabolism: 1, 1
- Isoquinoline alkaloid biosynthesis: 1, 1